A KEGG organism pathway
Organism: Mycolicibacterium frederiksbergense (Prokaryotes > Bacteria > Actinomycetota > Mycolicibacterium)
Projected from a reference pathway through KEGG orthologs, so not all of it need apply to this organism.
Only part of this genome's gene assignments is listed here.

Reactions:
- Succinate + Quinone => Fumarate + Hydroquinone. Quinone + Succinate <=> Hydroquinone + Fumarate (R02164, EC 1.3.5.1). Catalysed by succinate dehydrogenase flavoprotein subunit: EXE63_13450; succinate dehydrogenase cytochrome b subunit: sdhC (EXE63_08225).
- Ubiquinone + NADH + H+ => Ubiquinol + NAD+. Ubiquinone + NADH + H+ + 4 H+ <=> Ubiquinol + NAD+ + 4 H+ (R11945, EC 7.1.1.2). Catalysed by NADH-quinone oxidoreductase subunit A: EXE63_25705; NADH-quinone oxidoreductase subunit E: nuoE (EXE63_05920), nuoE (EXE63_25685); NADH-quinone oxidoreductase subunit F: nuoF (EXE63_05925); NADH-quinone oxidoreductase subunit H: nuoH (EXE63_05935), nuoH (EXE63_25670); NADH-quinone oxidoreductase subunit I: nuoI (EXE63_05940), nuoI (EXE63_25665); NADH-quinone oxidoreductase subunit K: nuoK (EXE63_05950), nuoK (EXE63_25655); NADH-quinone oxidoreductase subunit L: nuoL (EXE63_25650); NADH-quinone oxidoreductase subunit N: nuoN (EXE63_05965), nuoN (EXE63_25640).

Other genes on the map:
- cydB (EXE63_27170): cytochrome bd ubiquinol oxidase subunit II [K00426; EC 7.1.1.7]
- EXE63_02880: F0F1 ATP synthase subunit C [K02110]
- EXE63_23710: F0F1 ATP synthase subunit C [K02110]
- atpA (EXE63_23725): F-type H+/Na+-transporting ATPase subunit alpha [K02111; EC 7.1.2.2, 7.2.2.1]
- atpD (EXE63_23735): F-type H+/Na+-transporting ATPase subunit beta [K02112; EC 7.1.2.2, 7.2.2.1]
- ctaD (EXE63_04410): cytochrome c oxidase subunit I [K02274; EC 7.1.1.9]
- ctaD (EXE63_12980): cytochrome c oxidase subunit I [K02274; EC 7.1.1.9]
- EXE63_12950: heme-copper oxidase subunit III [K02276; EC 7.1.1.9]
- EXE63_26810: ubiquinol-cytochrome c reductase iron-sulfur subunit [K03890; EC 7.1.1.8]
- ppk2 (EXE63_11005): polyphosphate kinase [K22468; EC 2.7.4.34]
- ppk2 (EXE63_11945): polyphosphate kinase [K22468; EC 2.7.4.34]
- EXE63_26785: cytochrome c oxidase subunit 4 [K27109; EC 7.1.1.9]

Name of this pathway: Oxidative phosphorylation - Mycolicibacterium frederiksbergense
KEGG pathway mfre00190
Class: Metabolism > Energy metabolism

Modules complete in this genome:
- NADH:quinone oxidoreductase, prokaryotes (M00144)
- Succinate dehydrogenase, prokaryotes (M00149)
- Cytochrome bc1 complex respiratory unit (M00151)
- Cytochrome c oxidase, prokaryotes (M00155)
- F-type ATPase, prokaryotes and chloroplasts (M00157)
